Pathway: Xylene degradation - Diaphorobacter nitroreducens
KEGG pathway dpy00622
Organism: Diaphorobacter nitroreducens (Prokaryotes > Bacteria > Betaproteobacteria > Diaphorobacter)
Genes are placed on KEGG's reference pathway by orthology. The organism may not use every step.
Class: Metabolism > Xenobiotics biodegradation and metabolism

## Reactions
- p-Tolualdehyde => Toluate. p-Tolualdehyde + NADP+ + H2O <=> Toluate + NADPH + H+ (R05289, EC 1.2.1.28). Catalysed by benzaldehyde dehydrogenase (NAD): BA022_02115.
- 2-Methylbenzaldehyde => o-Toluate. 2-Methylbenzaldehyde + NADP+ + H2O <=> o-Toluate + NADPH + H+ (R05663, EC 1.2.1.28). Catalysed by benzaldehyde dehydrogenase (NAD): BA022_02115.
- 3-Methylbenzaldehyde => m-Methylbenzoate. 3-Methylbenzaldehyde + NADP+ + H2O <=> m-Methylbenzoate + NADPH + H+ (R05664, EC 1.2.1.28). Catalysed by benzaldehyde dehydrogenase (NAD): BA022_02115.
- 2-Hydroxy-2,4-pentadienoate => 4-Hydroxy-2-oxopentanoate. 2-Hydroxy-2,4-pentadienoate + H2O <=> 4-Hydroxy-2-oxopentanoate (R02601, EC 4.2.1.80). Catalysed by 2-keto-4-pentenoate hydratase: BA022_03255.
- 2-Hydroxy-5-methyl-cis,cis-muconate <=> 2-Oxo-5-methyl-cis-muconate (R05389, EC 5.3.2.6). Catalysed by 4-oxalocrotonate tautomerase: BA022_13275.

## Compounds on the reference map, across all species
Pyruvate; Acetyl-CoA; Acetaldehyde; Propanoyl-CoA; Propanal; 2-Hydroxy-2,4-pentadienoate; Toluate; 2,3-Dihydroxytoluene; 4-Hydroxy-2-oxopentanoate; 2-Hydroxy-6-keto-2,4-heptadienoate; p-Cymene; p-Cumic alcohol; 4-Isopropylbenzaldehyde; p-Cumate; cis-2,3-Dihydroxy-2,3-dihydro-p-cumate; 2,3-Dihydroxy-p-cumate; 2-Hydroxy-3-carboxy-6-oxo-7-methylocta-2,4-dienoate; 2-Hydroxy-6-oxo-7-methylocta-2,4-dienoate; 1,6-Dihydroxy-5-methylcyclohexa-2,4-dienecarboxylate; cis-1,2-Dihydroxy-4-methylcyclohexa-3,5-diene-1-carboxylate; 4-Methylcatechol; 1,2-Dihydroxy-6-methylcyclohexa-3,5-dienecarboxylate; p-Xylene; 4-Methylbenzyl alcohol; p-Tolualdehyde; 2-Hydroxy-5-methyl-cis,cis-muconic semialdehyde; 4-Hydroxy-2-oxohexanoic acid; m-Xylene; 3-Methylbenzaldehyde; m-Methylbenzoate; o-Xylene; 2-Methylbenzyl alcohol; 2-Methylbenzaldehyde; o-Toluate; 3-Methylbenzyl alcohol; 2-Hydroxy-5-methyl-cis,cis-muconate; 2-Oxo-5-methyl-cis-muconate; 2-Hydroxy-cis-hex-2,4-dienoate

## Related pathways
- Glycolysis / Gluconeogenesis; Citrate cycle (TCA cycle); Toluene degradation; Propanoate metabolism
